A KEGG organism pathway
Organism: Providencia zhejiangensis (Prokaryotes > Bacteria > Enterobacteria > Providencia)
Genes are placed on KEGG's reference pathway by orthology. The organism may not use every step.
Only part of this genome's gene assignments is listed here.

[Reaction sequence 1 (genes listed for only part of it)]
1. Acetyl-[acyl-carrier protein] + Malonyl-[acyl-carrier protein] => Acetoacetyl-[acp]. Acetyl-[acyl-carrier protein] + Malonyl-[acyl-carrier protein] <=> Acetoacetyl-[acp] + CO2 + Acyl-carrier protein (R04355, EC 2.3.1.179, 2.3.1.41). Catalysed by 3-oxoacyl-[acyl-carrier-protein] synthase I: fabB (ACE2AM_07905); 3-oxoacyl-[acyl-carrier-protein] synthase II: fabF (ACE2AM_08680).
2. Acetoacetyl-[acp] <=> (3R)-3-Hydroxybutanoyl-[acyl-carrier protein]. Reaction R04533.
3. (3R)-3-Hydroxybutanoyl-[acyl-carrier protein] <=> But-2-enoyl-[acyl-carrier protein]. (3R)-3-Hydroxybutanoyl-[acyl-carrier protein] <=> But-2-enoyl-[acyl-carrier protein] + H2O (R04428, EC 4.2.1.59). Catalysed by 3-hydroxyacyl-[acyl-carrier protein] dehydratase / trans-2-decenoyl-[acyl-carrier protein] isomerase: fabA (ACE2AM_13365); 3-hydroxyacyl-[acyl-carrier-protein] dehydratase: fabZ (ACE2AM_14930).
4. But-2-enoyl-[acyl-carrier protein] <=> Butyryl-[acp]. Butyryl-[acp] + NAD+ <=> But-2-enoyl-[acyl-carrier protein] + NADH + H+ (R04429, EC 1.3.1.9). Catalysed by enoyl-[acyl-carrier protein] reductase I: fabI (ACE2AM_11465). Alternatively: Butyryl-[acp] + NADP+ <=> But-2-enoyl-[acyl-carrier protein] + NADPH + H+ (R04430, EC 1.3.1.10). Catalysed by enoyl-[acyl-carrier protein] reductase I: fabI.
5. Butyryl-[acp] + Malonyl-[acyl-carrier protein] => 3-Oxohexanoyl-[acp]. Butyryl-[acp] + Malonyl-[acyl-carrier protein] <=> 3-Oxohexanoyl-[acp] + CO2 + Acyl-carrier protein (R04952, EC 2.3.1.179, 2.3.1.41). Catalysed by 3-oxoacyl-[acyl-carrier-protein] synthase I: fabB; 3-oxoacyl-[acyl-carrier-protein] synthase II: fabF.
6. 3-Oxohexanoyl-[acp] <=> (3R)-3-Hydroxyhexanoyl-[acyl-carrier protein]. Reaction R04953.
7. (3R)-3-Hydroxyhexanoyl-[acyl-carrier protein] <=> trans-Hex-2-enoyl-[acp]. (3R)-3-Hydroxyhexanoyl-[acyl-carrier protein] <=> trans-Hex-2-enoyl-[acp] + H2O (R04954, EC 4.2.1.59). Catalysed by 3-hydroxyacyl-[acyl-carrier protein] dehydratase / trans-2-decenoyl-[acyl-carrier protein] isomerase: fabA; 3-hydroxyacyl-[acyl-carrier-protein] dehydratase: fabZ.
8. trans-Hex-2-enoyl-[acp] <=> Hexanoyl-[acp]. Hexanoyl-[acp] + NAD+ <=> trans-Hex-2-enoyl-[acp] + NADH + H+ (R04955, EC 1.3.1.9). Catalysed by enoyl-[acyl-carrier protein] reductase I: fabI. Alternatively: Hexanoyl-[acp] + NADP+ <=> trans-Hex-2-enoyl-[acp] + NADPH + H+ (R04956, EC 1.3.1.10). Catalysed by enoyl-[acyl-carrier protein] reductase I: fabI.
9. Hexanoyl-[acp] + Malonyl-[acyl-carrier protein] => 3-Oxooctanoyl-[acp]. Hexanoyl-[acp] + Malonyl-[acyl-carrier protein] <=> 3-Oxooctanoyl-[acp] + CO2 + Acyl-carrier protein (R04957, EC 2.3.1.179, 2.3.1.41). Catalysed by 3-oxoacyl-[acyl-carrier-protein] synthase I: fabB; 3-oxoacyl-[acyl-carrier-protein] synthase II: fabF.
10. 3-Oxooctanoyl-[acp] <=> (3R)-3-Hydroxyoctanoyl-[acyl-carrier protein]. Reaction R04536.
11. (3R)-3-Hydroxyoctanoyl-[acyl-carrier protein] <=> trans-Oct-2-enoyl-[acp]. (3R)-3-Hydroxyoctanoyl-[acyl-carrier protein] <=> trans-Oct-2-enoyl-[acp] + H2O (R04537, EC 4.2.1.59). Catalysed by 3-hydroxyacyl-[acyl-carrier protein] dehydratase / trans-2-decenoyl-[acyl-carrier protein] isomerase: fabA; 3-hydroxyacyl-[acyl-carrier-protein] dehydratase: fabZ.
12. trans-Oct-2-enoyl-[acp] <=> Octanoyl-[acp]. Octanoyl-[acp] + NAD+ <=> trans-Oct-2-enoyl-[acp] + NADH + H+ (R04958, EC 1.3.1.9). Catalysed by enoyl-[acyl-carrier protein] reductase I: fabI. Alternatively: Octanoyl-[acp] + NADP+ <=> trans-Oct-2-enoyl-[acp] + NADPH + H+ (R04959, EC 1.3.1.10). Catalysed by enoyl-[acyl-carrier protein] reductase I: fabI.
13. Octanoyl-[acp] + Malonyl-[acyl-carrier protein] => 3-Oxodecanoyl-[acp]. Octanoyl-[acp] + Malonyl-[acyl-carrier protein] <=> 3-Oxodecanoyl-[acp] + CO2 + Acyl-carrier protein (R04960, EC 2.3.1.179, 2.3.1.41). Catalysed by 3-oxoacyl-[acyl-carrier-protein] synthase I: fabB; 3-oxoacyl-[acyl-carrier-protein] synthase II: fabF.
14. 3-Oxodecanoyl-[acp] <=> (3R)-3-Hydroxydecanoyl-[acyl-carrier protein]. Reaction R04534.
15. (3R)-3-Hydroxydecanoyl-[acyl-carrier protein] <=> trans-Dec-2-enoyl-[acp]. (3R)-3-Hydroxydecanoyl-[acyl-carrier protein] <=> trans-Dec-2-enoyl-[acp] + H2O (R04535, EC 4.2.1.59). Catalysed by 3-hydroxyacyl-[acyl-carrier protein] dehydratase / trans-2-decenoyl-[acyl-carrier protein] isomerase: fabA; 3-hydroxyacyl-[acyl-carrier-protein] dehydratase: fabZ.
16. trans-Dec-2-enoyl-[acp] <=> Decanoyl-[acp]. Decanoyl-[acp] + NAD+ <=> trans-Dec-2-enoyl-[acp] + NADH + H+ (R04961, EC 1.3.1.9). Catalysed by enoyl-[acyl-carrier protein] reductase I: fabI. Alternatively: Decanoyl-[acp] + NADP+ <=> trans-Dec-2-enoyl-[acp] + NADPH + H+ (R04962, EC 1.3.1.10). Catalysed by enoyl-[acyl-carrier protein] reductase I: fabI.
17. Decanoyl-[acp] + Malonyl-[acyl-carrier protein] => 3-Oxododecanoyl-[acp]. Decanoyl-[acp] + Malonyl-[acyl-carrier protein] <=> 3-Oxododecanoyl-[acp] + CO2 + Acyl-carrier protein (R04963, EC 2.3.1.179, 2.3.1.41). Catalysed by 3-oxoacyl-[acyl-carrier-protein] synthase I: fabB; 3-oxoacyl-[acyl-carrier-protein] synthase II: fabF.
18. 3-Oxododecanoyl-[acp] <=> (3R)-3-Hydroxydodecanoyl-[acyl-carrier protein]. Reaction R04964.
19. (3R)-3-Hydroxydodecanoyl-[acyl-carrier protein] <=> trans-Dodec-2-enoyl-[acp]. (3R)-3-Hydroxydodecanoyl-[acyl-carrier protein] <=> trans-Dodec-2-enoyl-[acp] + H2O (R04965, EC 4.2.1.59). Catalysed by 3-hydroxyacyl-[acyl-carrier protein] dehydratase / trans-2-decenoyl-[acyl-carrier protein] isomerase: fabA; 3-hydroxyacyl-[acyl-carrier-protein] dehydratase: fabZ.
20. trans-Dodec-2-enoyl-[acp] <=> Dodecanoyl-[acyl-carrier protein]. Dodecanoyl-[acyl-carrier protein] + NAD+ <=> trans-Dodec-2-enoyl-[acp] + NADH + H+ (R04724, EC 1.3.1.9). Catalysed by enoyl-[acyl-carrier protein] reductase I: fabI. Alternatively: Dodecanoyl-[acyl-carrier protein] + NADP+ <=> trans-Dodec-2-enoyl-[acp] + NADPH + H+ (R04725, EC 1.3.1.10). Catalysed by enoyl-[acyl-carrier protein] reductase I: fabI.
21. Dodecanoyl-[acyl-carrier protein] + Malonyl-[acyl-carrier protein] => 3-Oxotetradecanoyl-[acp]. Dodecanoyl-[acyl-carrier protein] + Malonyl-[acyl-carrier protein] <=> 3-Oxotetradecanoyl-[acp] + CO2 + Acyl-carrier protein (R04726, EC 2.3.1.179, 2.3.1.41). Catalysed by 3-oxoacyl-[acyl-carrier-protein] synthase I: fabB; 3-oxoacyl-[acyl-carrier-protein] synthase II: fabF.
22. 3-Oxotetradecanoyl-[acp] <=> (3R)-3-Hydroxytetradecanoyl-[acyl-carrier protein]. Reaction R04566.
23. (3R)-3-Hydroxytetradecanoyl-[acyl-carrier protein] <=> trans-Tetradec-2-enoyl-[acp]. (3R)-3-Hydroxytetradecanoyl-[acyl-carrier protein] <=> trans-Tetradec-2-enoyl-[acp] + H2O (R04568, EC 4.2.1.59). Catalysed by 3-hydroxyacyl-[acyl-carrier protein] dehydratase / trans-2-decenoyl-[acyl-carrier protein] isomerase: fabA; 3-hydroxyacyl-[acyl-carrier-protein] dehydratase: fabZ.
24. trans-Tetradec-2-enoyl-[acp] <=> Tetradecanoyl-[acp]. Tetradecanoyl-[acp] + NAD+ <=> trans-Tetradec-2-enoyl-[acp] + NADH + H+ (R04966, EC 1.3.1.9). Catalysed by enoyl-[acyl-carrier protein] reductase I: fabI. Alternatively: Tetradecanoyl-[acp] + NADP+ <=> trans-Tetradec-2-enoyl-[acp] + NADPH + H+ (R04967, EC 1.3.1.10). Catalysed by enoyl-[acyl-carrier protein] reductase I: fabI.
25. Tetradecanoyl-[acp] + Malonyl-[acyl-carrier protein] => 3-Oxohexadecanoyl-[acp]. Tetradecanoyl-[acp] + Malonyl-[acyl-carrier protein] <=> 3-Oxohexadecanoyl-[acp] + CO2 + Acyl-carrier protein (R04968, EC 2.3.1.179, 2.3.1.41). Catalysed by 3-oxoacyl-[acyl-carrier-protein] synthase I: fabB; 3-oxoacyl-[acyl-carrier-protein] synthase II: fabF.
26. 3-Oxohexadecanoyl-[acp] <=> (3R)-3-Hydroxypalmitoyl-[acyl-carrier protein]. Reaction R04543.
27. (3R)-3-Hydroxypalmitoyl-[acyl-carrier protein] <=> trans-Hexadec-2-enoyl-[acp]. (3R)-3-Hydroxypalmitoyl-[acyl-carrier protein] <=> trans-Hexadec-2-enoyl-[acp] + H2O (R04544, EC 4.2.1.59). Catalysed by 3-hydroxyacyl-[acyl-carrier protein] dehydratase / trans-2-decenoyl-[acyl-carrier protein] isomerase: fabA; 3-hydroxyacyl-[acyl-carrier-protein] dehydratase: fabZ.
28. trans-Hexadec-2-enoyl-[acp] <=> Hexadecanoyl-[acp]. Hexadecanoyl-[acp] + NAD+ <=> trans-Hexadec-2-enoyl-[acp] + NADH + H+ (R04969, EC 1.3.1.9). Catalysed by enoyl-[acyl-carrier protein] reductase I: fabI. Alternatively: Hexadecanoyl-[acp] + NADP+ <=> trans-Hexadec-2-enoyl-[acp] + NADPH + H+ (R04970, EC 1.3.1.10). Catalysed by enoyl-[acyl-carrier protein] reductase I: fabI.

[Further reactions]
Acetyl-CoA <=> Malonyl-CoA. ATP + Acetyl-CoA + HCO3- <=> ADP + Orthophosphate + Malonyl-CoA (R00742, EC 6.4.1.2). Catalysed by acetyl-CoA carboxylase, biotin carboxylase subunit: accC (ACE2AM_16420); acetyl-CoA carboxylase carboxyl transferase subunit beta: accD (ACE2AM_07975); acetyl-CoA carboxylase biotin carboxyl carrier protein: accB (ACE2AM_16415).
Malonyl-CoA => Malonyl-[acyl-carrier protein]. Malonyl-CoA + Acyl-carrier protein <=> CoA + Malonyl-[acyl-carrier protein] (R01626, EC 2.3.1.39). Catalysed by [acyl-carrier-protein] S-malonyltransferase: fabD (ACE2AM_08665).
Acyl-[acyl-carrier protein] + Malonyl-[acyl-carrier protein] => 3-Oxoacyl-[acyl-carrier protein]. Acyl-[acyl-carrier protein] + Malonyl-[acyl-carrier protein] <=> 3-Oxoacyl-[acyl-carrier protein] + CO2 + Acyl-carrier protein (R02768, EC 2.3.1.179, 2.3.1.41). Catalysed by 3-oxoacyl-[acyl-carrier-protein] synthase I: fabB; 3-oxoacyl-[acyl-carrier-protein] synthase II: fabF.
(3R)-3-Hydroxyacyl-[acyl-carrier protein] <=> trans-2,3-Dehydroacyl-[acyl-carrier protein]. (3R)-3-Hydroxyacyl-[acyl-carrier protein] <=> trans-2,3-Dehydroacyl-[acyl-carrier protein] + H2O (R10208, EC 4.2.1.59). Catalysed by 3-hydroxyacyl-[acyl-carrier protein] dehydratase / trans-2-decenoyl-[acyl-carrier protein] isomerase: fabA; 3-hydroxyacyl-[acyl-carrier-protein] dehydratase: fabZ.
trans-2,3-Dehydroacyl-[acyl-carrier protein] <=> Acyl-[acyl-carrier protein]. Acyl-[acyl-carrier protein] + NAD+ <=> trans-2,3-Dehydroacyl-[acyl-carrier protein] + NADH + H+ (R01403, EC 1.3.1.9). Catalysed by enoyl-[acyl-carrier protein] reductase I: fabI.
trans-2,3-Dehydroacyl-[acyl-carrier protein] <=> Acyl-[acyl-carrier protein]. Acyl-[acyl-carrier protein] + NADP+ <=> trans-2,3-Dehydroacyl-[acyl-carrier protein] + NADPH + H+ (R01404, EC 1.3.1.10). Catalysed by enoyl-[acyl-carrier protein] reductase I: fabI.
Hexadecanoyl-[acp] + Malonyl-[acyl-carrier protein] => 3-Oxostearoyl-[acp]. Hexadecanoyl-[acp] + Malonyl-[acyl-carrier protein] <=> 3-Oxostearoyl-[acp] + Acyl-carrier protein + CO2 (R07762, EC 2.3.1.179, 2.3.1.41). Catalysed by 3-oxoacyl-[acyl-carrier-protein] synthase I: fabB; 3-oxoacyl-[acyl-carrier-protein] synthase II: fabF.
(3R)-3-Hydroxyoctadecanoyl-[acyl-carrier protein] <=> (2E)-Octadecenoyl-[acp]. (3R)-3-Hydroxyoctadecanoyl-[acyl-carrier protein] <=> (2E)-Octadecenoyl-[acp] + H2O (R07764, EC 2.3.1.-, 4.2.1.-). Catalysed by 3-hydroxyacyl-[acyl-carrier-protein] dehydratase: fabZ.
(2E)-Octadecenoyl-[acp] <=> Octadecanoyl-[acyl-carrier protein]. (2E)-Octadecenoyl-[acp] + NADH + H+ <=> Octadecanoyl-[acyl-carrier protein] + NAD+ (R07765, EC 1.3.1.9). Catalysed by enoyl-[acyl-carrier protein] reductase I: fabI.
trans-Dec-2-enoyl-[acp] <=> cis-Dec-3-enoyl-[acp] (R07639, EC 5.3.3.14). Catalysed by 3-hydroxyacyl-[acyl-carrier protein] dehydratase / trans-2-decenoyl-[acyl-carrier protein] isomerase: fabA.

The pathway described above: Fatty acid biosynthesis - Providencia zhejiangensis
KEGG pathway pzn00061
Class: Metabolism > Lipid metabolism

[Modules complete in this genome]
Fatty acid biosynthesis, elongation (M00083)
